Organism: Rattus norvegicus (translated from human by orthology)

Regulation collected from pathway and interaction resources:
Signalling regulators without a cited paper, each activates [this gene product]: A0A8I6G5P0, Eif1, Eif1-ps8, Eif1a, Eif1ax, Eif5, Eif5b, Eif6, Rps6kb1 [Wang]
Binding partners, no direction known: Rps10 [HINT, Wang; PMID 23636399, 25901680, 25957688, 26155016, 27665925, 28723557, 28732596, 29143818, 29401259, 29875412, 31080011, 31160784, 32268098, 32680882, 32687489, 32744497, 32883864, 32908316, 32995777, 33009412, 33208940, 33289941, 33908345, 35489072, 35732735, 36259929, 36951107, 37020024, 37733586, 37802027, 37992713, 38227611, 38287194, 38641729]; Rps10l6 [HINT, Wang; PMID 23636399, 25901680, 25957688, 26155016, 27665925, 28723557, 28732596, 29143818, 29401259, 29875412, 31080011, 31160784, 32268098, 32680882, 32687489, 32744497, 32883864, 32908316, 32995777, 33009412, 33208940, 33289941, 33908345, 35489072, 35732735, 36259929, 36951107, 37020024, 37733586, 37802027, 37992713, 38227611, 38287194, 38641729]; Rps11 [HINT, Wang; PMID 20951136, 35271311]; Rps15 [HINT, Wang; PMID 26155016, 28732596, 29875412, 31160784, 32680882, 33009412, 33208940, 33289941, 33908345, 35489072, 36259929, 37020024, 37802027, 38227611, 38641729]; Rps16 [HINT, Wang; PMID 29401259, 31080011, 32268098, 33009412, 33908345]; Rps20 [HINT, Wang; PMID 23636399, 25901680, 25957688, 26155016, 27665925, 28723557, 28732596, 29143818, 29401259, 29875412, 31080011, 31160784, 32268098, 32680882, 32687489, 32744497, 32883864, 32908316, 32995777, 33009412, 33208940, 33289941, 33908345, 35489072, 35732735, 36259929, 36951107, 37020024, 37733586, 37802027, 37992713, 38227611, 38287194, 38641729]; Rps20l2 [HINT, Wang; PMID 23636399, 25901680, 25957688, 26155016, 27665925, 28723557, 28732596, 29143818, 29401259, 29875412, 31080011, 31160784, 32268098, 32680882, 32687489, 32744497, 32883864, 32908316, 32995777, 33009412, 33208940, 33289941, 33908345, 35489072, 35732735, 36259929, 36951107, 37020024, 37733586, 37802027, 37992713, 38227611, 38287194, 38641729]; Rps20l4 [HINT, Wang; PMID 23636399, 25901680, 25957688, 26155016, 27665925, 28723557, 28732596, 29143818, 29401259, 29875412, 31080011, 31160784, 32268098, 32680882, 32687489, 32744497, 32883864, 32908316, 32995777, 33009412, 33208940, 33289941, 33908345, 35489072, 35732735, 36259929, 36951107, 37020024, 37733586, 37802027, 37992713, 38227611, 38287194, 38641729]; Rps27a [HINT, Wang; PMID 29401259]; Rps3 [HINT, Wang; PMID 23636399, 25901680, 25957688, 26155016, 27665925, 28723557, 28732596, 29143818, 29401259, 29875412, 31080011, 31160784, 32268098, 32680882, 32687489, 32744497, 32883864, 32908316, 32995777, 33009412, 33208940, 33289941, 33908345, 35489072, 35732735, 36259929, 36951107, 37020024, 37733586, 37802027, 37992713, 38227611, 38287194, 38641729]

Target: Rps29
Identifier: P62275
Protein name: Small ribosomal subunit protein uS14